# Cellular respiration > oxidative phosphorylation > cytochrome c oxidase complex > accessory assembly components > component COX11

Organism: Spirodela polyrhiza
Source: MapMan bin assignment (PLAZA 5.0)

Genes assigned to this bin (1):
- Spipo0G0140400

Identifier: 2.4.5.2.1
Parent bin: Cellular respiration > oxidative phosphorylation > cytochrome c oxidase complex > accessory assembly components
